Snupn
Organism: Rattus norvegicus (translated from human by orthology)
Identifier: Q68FP5
Protein name: Snurportin-1

Regulation collected from pathway and interaction resources:
1. Mex3b inhibits Snupn [HINT, Lit-BM-17, SIGNOR; PMID 24326307, 21900206]
2. Signalling regulators without a cited paper, each activates Snupn: A0A8I6A6S0, Cdk5, Hipk1, Prkaca, Prkca, Tgfbr2, Wee1 [Wang]; Prkaa2 [PhosphoNetworks, Wang]
3. E2f4 regulates transcription of Snupn [HTRIdb; PMID 17531812]
4. Foxp3 regulates transcription of Snupn [HTRIdb; PMID 20554955]
5. Binding partners, no direction known: Eno2 [HPRD, SPIKE; PMID 16169070]; Kpnb1 [DIP, HINT, HPRD; PMID 16572176, 10209022, 18028944, 18187419, 20476751, 12095920]; Pafah1b2 [HPRD, SPIKE; PMID 16169070]; Pex5 [HPRD, SPIKE; PMID 16169070]; Rpl17 [HPRD, SPIKE; PMID 16169070, 17145710]; Rpl17-ps11 [HPRD, SPIKE; PMID 16169070, 17145710]; Tnnt3 [HPRD, SPIKE; PMID 16169070]; Xpo1 [DIP, HINT, HPRD, IntAct; PMID 19339969, 19339972, 23850451, 10209022, 26489467]